Organism: Algorimicrobium algoritergicola. Proteins placed by automatic annotation (unreviewed entries).

Sub-pathway: protein N(6)-(lipoyl)lysine from lipoate
Step 1 of 2: lipoate--protein ligase (EC 6.3.1.20). Genes: ES675_04210 (A0A5D0R3Y8)
  L-lysyl-[lipoyl-carrier protein] + (R)-lipoate + ATP = N(6)-[(R)-lipoyl]-L-lysyl-[lipoyl-carrier protein] + AMP + diphosphate + H(+) [RHEA:49288]

Pathway: protein lipoylation via exogenous pathway (protein modification) in Algorimicrobium algoritergicola.
